Regulon: Zpz_sc00481.1.g00070.1.sm.mk targets (part 2 of 2)
Species: Zoysia pacifica
Database: PlantRegMap

Genes with the motif in their promoter, continued:
Zpz_sc01700.1.g00040.1.am.mk, Zpz_sc01408.1.g00160.1.am.mk, Zpz_sc00605.1.g00060.1.am.mk, Zpz_sc01065.1.g00090.1.es.mkhc, Zpz_sc00577.1.g00030.1.am.mk, Zpz_sc00495.1.g00250.1.am.mk, Zpz_sc00725.1.g00140.1.am.mk, Zpz_sc00620.1.g00220.1.sm.mkhc, Zpz_sc00346.1.g00390.1.am.mk, Zpz_sc00211.1.g00080.1.am.mk, Zpz_sc00174.1.g00140.1.am.mk, Zpz_sc00387.1.g00140.1.sm.mkhc, Zpz_sc01573.1.g00020.1.am.mk, Zpz_sc03359.1.g00050.1.sm.mk, Zpz_sc05001.1.g00030.1.am.mk, Zpz_sc03018.1.g00060.1.am.mk, Zpz_sc01650.1.g00050.1.am.mk, Zpz_sc03530.1.g00030.1.sm.mk, Zpz_sc00285.1.g00310.1.am.mk, Zpz_sc04890.1.g00020.1.sm.mk, Zpz_sc00007.1.g01710.1.am.mk, Zpz_sc04847.1.g00020.1.am.mk, Zpz_sc02656.1.g00060.1.am.mkhc, Zpz_sc01951.1.g00070.1.es.mkhc, Zpz_sc00434.1.g00090.1.am.mkhc,
Zpz_sc00822.1.g00070.1.am.mk, Zpz_sc00466.1.g00340.1.sm.mk, Zpz_sc02140.1.g00020.1.am.mk, Zpz_sc07277.1.g00010.1.am.mk, Zpz_sc03493.1.g00030.1.sm.mkhc, Zpz_sc00678.1.g00040.1.am.mk, Zpz_sc04279.1.g00040.1.am.mk, Zpz_sc01745.1.g00040.1.sm.mk, Zpz_sc00066.1.g00030.1.sm.mk, Zpz_sc00030.1.g00210.1.am.mk, Zpz_sc02638.1.g00030.1.am.mk, Zpz_sc03088.1.g00060.1.am.mkhc, Zpz_sc00779.1.g00250.1.sm.mk, Zpz_sc01081.1.g00150.1.am.mk, Zpz_sc04225.1.g00030.1.am.mk, Zpz_sc04793.1.g00010.1.sm.mkhc, Zpz_sc00309.1.g00040.1.am.mk, Zpz_sc01644.1.g00060.1.sm.mkhc, Zpz_sc02549.1.g00010.1.am.mk, Zpz_sc01567.1.g00060.1.sm.mk, Zpz_sc00650.1.g00210.1.sm.mkhc, Zpz_sc03128.1.g00050.1.sm.mk, Zpz_sc01777.1.g00020.1.am.mk, Zpz_sc01171.1.g00040.1.sm.mk, Zpz_sc00313.1.g00090.1.am.mk,
Zpz_sc01397.1.g00220.1.sm.mkhc, Zpz_sc00389.1.g00220.1.sm.mkhc, Zpz_sc00050.1.g00430.1.sm.mk, Zpz_sc01727.1.g00130.1.am.mk, Zpz_sc01542.1.g00050.1.am.mk, Zpz_sc01238.1.g00020.1.sm.mkhc, Zpz_sc02810.1.g00020.1.sm.mk, Zpz_sc02108.1.g00020.1.sm.mkhc, Zpz_sc00093.1.g00210.1.sm.mk, Zpz_sc00440.1.g00080.1.am.mk, Zpz_sc00314.1.g00170.1.am.mk, Zpz_sc00265.1.g00060.1.am.mkhc, Zpz_sc01610.1.g00150.1.es.mkhc, Zpz_sc00866.1.g00090.1.am.mkhc, Zpz_sc00269.1.g00300.1.am.mk, Zpz_sc00470.1.g00290.1.sm.mkhc, Zpz_sc00441.1.g00060.1.sm.mkhc, Zpz_sc00178.1.g00090.1.am.mk, Zpz_sc00409.1.g00070.1.sm.mkhc, Zpz_sc00020.1.g00790.1.am.mk, Zpz_sc00224.1.g00050.1.am.mk, Zpz_sc00418.1.g00320.1.sm.mk, Zpz_sc03401.1.g00050.1.am.mk, Zpz_sc00898.1.g00090.1.sm.mk, Zpz_sc00984.1.g00110.1.am.mk,
Zpz_sc00003.1.g01350.1.am.mk, Zpz_sc02539.1.g00090.1.am.mk, Zpz_sc01259.1.g00080.1.am.mkhc, Zpz_sc03181.1.g00010.1.sm.mkhc, Zpz_sc00558.1.g00050.1.sm.mk, Zpz_sc02303.1.g00080.1.am.mk, Zpz_sc03546.1.g00030.1.sm.mk, Zpz_sc01759.1.g00090.1.am.mkhc, Zpz_sc01728.1.g00050.1.am.mk, Zpz_sc01408.1.g00090.1.am.mk, Zpz_sc00765.1.g00130.1.am.mk, Zpz_sc00394.1.g00060.1.sm.mk, Zpz_sc05315.1.g00020.1.am.mk, Zpz_sc03527.1.g00040.1.sm.mk, Zpz_sc01860.1.g00040.1.am.mk, Zpz_sc02153.1.g00120.1.sm.mkhc, Zpz_sc04177.1.g00020.1.am.mk, Zpz_sc02907.1.g00030.1.am.mk, Zpz_sc05811.1.g00010.1.am.mk, Zpz_sc00074.1.g00650.1.am.mk, Zpz_sc02850.1.g00050.1.am.mk, Zpz_sc00275.1.g00420.1.sm.mk, Zpz_sc00927.1.g00050.1.es.mkhc, Zpz_sc00013.1.g00530.1.am.mk, Zpz_sc00077.1.g00470.1.sm.mkhc,
Zpz_sc00002.1.g01570.1.am.mk, Zpz_sc03396.1.g00020.1.am.mk, Zpz_sc04302.1.g00030.1.am.mk, Zpz_sc00397.1.g00190.1.sm.mk, Zpz_sc00309.1.g00030.1.sm.mkhc, Zpz_sc03507.1.g00060.1.am.mk, Zpz_sc00165.1.g00400.1.am.mk, Zpz_sc00373.1.g00170.1.sm.mk, Zpz_sc00922.1.g00020.1.sm.mkhc, Zpz_sc00666.1.g00160.1.am.mkhc, Zpz_sc02096.1.g00010.1.am.mk, Zpz_sc01216.1.g00140.1.am.mk, Zpz_sc02514.1.g00070.1.am.mk, Zpz_sc06750.1.g00010.1.sm.mk, Zpz_sc00072.1.g00340.1.sm.mkhc, Zpz_sc04778.1.g00020.1.am.mk, Zpz_sc00711.1.g00070.1.am.mk, Zpz_sc00501.1.g00310.1.am.mk, Zpz_sc00945.1.g00020.1.am.mkhc, Zpz_sc01737.1.g00030.1.am.mk, Zpz_sc00511.1.g00040.1.am.mk, Zpz_sc01976.1.g00110.1.sm.mk, Zpz_sc00437.1.g00030.1.am.mk, Zpz_sc01528.1.g00190.1.am.mk, Zpz_sc05125.1.g00010.1.am.mk,
Zpz_sc00450.1.g00050.1.sm.mk, Zpz_sc01189.1.g00070.1.sm.mk, Zpz_sc00068.1.g00190.1.am.mk, Zpz_sc06050.1.g00010.1.sm.mk, Zpz_sc00568.1.g00130.1.am.mk, Zpz_sc00156.1.g00140.1.am.mk, Zpz_sc00404.1.g00110.1.am.mk, Zpz_sc01154.1.g00120.1.am.mk, Zpz_sc02090.1.g00040.1.sm.mkhc, Zpz_sc01070.1.g00170.1.sm.mk, Zpz_sc00185.1.g00190.1.am.mk, Zpz_sc00988.1.g00050.1.sm.mk, Zpz_sc01007.1.g00060.1.am.mk, Zpz_sc00002.1.g01530.1.am.mk, Zpz_sc01111.1.g00130.1.am.mk, Zpz_sc00003.1.g00470.1.sm.mkhc, Zpz_sc03745.1.g00010.1.am.mkhc, Zpz_sc00565.1.g00230.1.am.mk, Zpz_sc03487.1.g00020.1.am.mk, Zpz_sc00536.1.g00110.1.am.mkhc, Zpz_sc00040.1.g00700.1.sm.mk, Zpz_sc01824.1.g00130.1.sm.mkhc, Zpz_sc02506.1.g00050.1.sm.mkhc, Zpz_sc00053.1.g00650.1.sm.mk, Zpz_sc00747.1.g00110.1.am.mk,
Zpz_sc01259.1.g00100.1.sm.mkhc, Zpz_sc00005.1.g00280.1.am.mk, Zpz_sc02365.1.g00010.1.sm.mk, Zpz_sc00082.1.g00090.1.sm.mk, Zpz_sc00106.1.g00170.1.am.mk, Zpz_sc01901.1.g00180.1.am.mk, Zpz_sc00232.1.g00170.1.sm.mk, Zpz_sc05720.1.g00010.1.am.mk, Zpz_sc00766.1.g00140.1.am.mk, Zpz_sc00427.1.g00070.1.sm.mk, Zpz_sc01534.1.g00090.1.am.mk, Zpz_sc03223.1.g00020.1.am.mk, Zpz_sc00302.1.g00110.1.am.mk, Zpz_sc04363.1.g00050.1.am.mk, Zpz_sc00057.1.g00440.1.sm.mkhc, Zpz_sc03116.1.g00010.1.am.mk, Zpz_sc00220.1.g00250.1.am.mk, Zpz_sc01614.1.g00200.1.am.mk, Zpz_sc01467.1.g00090.1.sm.mk, Zpz_sc00988.1.g00070.1.am.mk, Zpz_sc00264.1.g00070.1.am.mk, Zpz_sc01570.1.g00010.1.am.mk, Zpz_sc00180.1.g00200.1.sm.mkhc, Zpz_sc00593.1.g00100.1.am.mk, Zpz_sc00306.1.g00170.1.am.mk,
Zpz_sc05297.1.g00010.1.sm.mkhc, Zpz_sc01268.1.g00040.1.sm.mk, Zpz_sc00524.1.g00140.1.am.mkhc, Zpz_sc01128.1.g00120.1.sm.mk, Zpz_sc04880.1.g00020.1.am.mk, Zpz_sc01237.1.g00040.1.sm.mk, Zpz_sc01069.1.g00070.1.sm.mkhc, Zpz_sc04705.1.g00010.1.am.mk, Zpz_sc02889.1.g00040.1.sm.mk, Zpz_sc02870.1.g00040.1.am.mk, Zpz_sc02928.1.g00030.1.am.mk, Zpz_sc00046.1.g00210.1.am.mk, Zpz_sc00157.1.g00700.1.sm.mkhc, Zpz_sc02474.1.g00100.1.am.mk, Zpz_sc00302.1.g00220.1.am.mk, Zpz_sc08289.1.g00010.1.am.mk, Zpz_sc00053.1.g00250.1.am.mkhc, Zpz_sc01027.1.g00040.1.am.mk, Zpz_sc01186.1.g00040.1.sm.mk, Zpz_sc04802.1.g00030.1.am.mk, Zpz_sc01036.1.g00070.1.am.mk, Zpz_sc01296.1.g00270.1.am.mk, Zpz_sc00021.1.g00140.1.am.mk, Zpz_sc01140.1.g00080.1.am.mk, Zpz_sc00607.1.g00230.1.es.mkhc,
Zpz_sc00433.1.g00210.1.am.mk, Zpz_sc02303.1.g00070.1.am.mk, Zpz_sc00125.1.g00120.1.am.mk, Zpz_sc00522.1.g00280.1.sm.mk, Zpz_sc02021.1.g00020.1.am.mk, Zpz_sc00529.1.g00200.1.am.mk, Zpz_sc00180.1.g00450.1.sm.mk, Zpz_sc01901.1.g00030.1.am.mk, Zpz_sc03436.1.g00030.1.am.mk, Zpz_sc00180.1.g00160.1.sm.mkhc, Zpz_sc06935.1.g00010.1.sm.mk, Zpz_sc00455.1.g00050.1.am.mk, Zpz_sc02581.1.g00040.1.am.mk, Zpz_sc00196.1.g00620.1.sm.mk, Zpz_sc00400.1.g00050.1.sm.mk, Zpz_sc01215.1.g00100.1.am.mk, Zpz_sc03125.1.g00020.1.am.mkhc, Zpz_sc01638.1.g00070.1.sm.mkhc, Zpz_sc04163.1.g00030.1.am.mk, Zpz_sc00793.1.g00190.1.sm.mkhc, Zpz_sc03389.1.g00070.1.sm.mk, Zpz_sc00137.1.g00200.1.am.mk, Zpz_sc01044.1.g00010.1.am.mkhc, Zpz_sc07000.1.g00010.1.am.mk, Zpz_sc01295.1.g00100.1.sm.mk,
Zpz_sc00014.1.g00630.1.sm.mk, Zpz_sc00146.1.g00650.1.sm.mkhc, Zpz_sc02763.1.g00050.1.sm.mkhc, Zpz_sc00730.1.g00200.1.am.mk, Zpz_sc00918.1.g00130.1.sm.mk, Zpz_sc02164.1.g00070.1.am.mk, Zpz_sc03427.1.g00010.1.am.mk, Zpz_sc02262.1.g00010.1.am.mk, Zpz_sc01339.1.g00160.1.am.mkhc, Zpz_sc00304.1.g00080.1.sm.mk, Zpz_sc03309.1.g00020.1.sm.mk, Zpz_sc00304.1.g00190.1.sm.mk, Zpz_sc01608.1.g00050.1.am.mk, Zpz_sc01243.1.g00140.1.am.mk, Zpz_sc02272.1.g00020.1.am.mk, Zpz_sc00664.1.g00030.1.am.mk, Zpz_sc03802.1.g00020.1.am.mk, Zpz_sc00492.1.g00010.1.sm.mkhc, Zpz_sc01286.1.g00060.1.am.mkhc, Zpz_sc01724.1.g00040.1.sm.mk, Zpz_sc00164.1.g00580.1.am.mk, Zpz_sc01687.1.g00030.1.sm.mkhc, Zpz_sc03436.1.g00020.1.am.mk, Zpz_sc02239.1.g00030.1.es.mkhc, Zpz_sc04836.1.g00020.1.sm.mk,
Zpz_sc04679.1.g00010.1.sm.mk, Zpz_sc01078.1.g00330.1.am.mk, Zpz_sc01401.1.g00120.1.am.mk, Zpz_sc03272.1.g00010.1.am.mk, Zpz_sc01355.1.g00070.1.am.mk, Zpz_sc00886.1.g00030.1.sm.mk, Zpz_sc00521.1.g00430.1.sm.mk, Zpz_sc03128.1.g00010.1.am.mk, Zpz_sc00002.1.g00190.1.am.mk, Zpz_sc00499.1.g00100.1.sm.mk, Zpz_sc00533.1.g00200.1.sm.mk, Zpz_sc04911.1.g00020.1.am.mk, Zpz_sc03942.1.g00010.1.am.mk, Zpz_sc00973.1.g00120.1.sm.mkhc, Zpz_sc00184.1.g00170.1.am.mk, Zpz_sc01070.1.g00220.1.am.mkhc, Zpz_sc00598.1.g00160.1.am.mk, Zpz_sc01729.1.g00050.1.am.mk, Zpz_sc00180.1.g00170.1.sm.mkhc, Zpz_sc00189.1.g00120.1.am.mk, Zpz_sc00037.1.g00270.1.sm.mk, Zpz_sc03678.1.g00060.1.am.mk, Zpz_sc00263.1.g00350.1.sm.mkhc, Zpz_sc00238.1.g00290.1.sm.mkhc, Zpz_sc01420.1.g00090.1.sm.mkhc,
Zpz_sc00329.1.g00200.1.am.mk, Zpz_sc03114.1.g00030.1.am.mkhc, Zpz_sc00873.1.g00060.1.sm.mkhc, Zpz_sc00603.1.g00030.1.sm.mk, Zpz_sc04704.1.g00020.1.sm.mk, Zpz_sc01999.1.g00060.1.am.mk, Zpz_sc01684.1.g00120.1.am.mk, Zpz_sc02356.1.g00020.1.am.mk, Zpz_sc02192.1.g00030.1.am.mk, Zpz_sc01820.1.g00070.1.sm.mk, Zpz_sc02201.1.g00040.1.am.mk, Zpz_sc00269.1.g00230.1.am.mk, Zpz_sc02520.1.g00050.1.am.mkhc, Zpz_sc02634.1.g00040.1.am.mk, Zpz_sc01740.1.g00010.1.am.mk, Zpz_sc00365.1.g00410.1.sm.mk, Zpz_sc02875.1.g00010.1.am.mk, Zpz_sc01443.1.g00040.1.sm.mk, Zpz_sc01318.1.g00010.1.am.mk, Zpz_sc03807.1.g00040.1.am.mk, Zpz_sc02091.1.g00090.1.am.mk, Zpz_sc00253.1.g00440.1.am.mk, Zpz_sc00292.1.g00130.1.sm.mk, Zpz_sc07012.1.g00010.1.am.mk, Zpz_sc01098.1.g00100.1.sm.mk,
Zpz_sc02984.1.g00080.1.am.mk, Zpz_sc00797.1.g00300.1.sm.mk, Zpz_sc01441.1.g00160.1.am.mk, Zpz_sc00940.1.g00210.1.sm.mkhc, Zpz_sc01745.1.g00160.1.sm.mkhc, Zpz_sc01879.1.g00070.1.sm.mk, Zpz_sc01221.1.g00180.1.sm.mkhc, Zpz_sc00787.1.g00140.1.am.mk, Zpz_sc00987.1.g00010.1.am.mk, Zpz_sc01632.1.g00110.1.sm.mk, Zpz_sc02467.1.g00060.1.sm.mkhc, Zpz_sc00021.1.g00180.1.am.mk, Zpz_sc00858.1.g00040.1.am.mk, Zpz_sc01357.1.g00050.1.sm.mk, Zpz_sc03788.1.g00010.1.am.mk, Zpz_sc01229.1.g00090.1.am.mk, Zpz_sc00721.1.g00070.1.am.mkhc, Zpz_sc00010.1.g00130.1.am.mk, Zpz_sc00274.1.g00340.1.am.mk, Zpz_sc02530.1.g00020.1.am.mk, Zpz_sc00410.1.g00220.1.sm.mk, Zpz_sc01982.1.g00050.1.sm.mkhc, Zpz_sc03661.1.g00040.1.am.mk, Zpz_sc02223.1.g00050.1.sm.mkhc, Zpz_sc01455.1.g00080.1.am.mk,
Zpz_sc00361.1.g00190.1.sm.mkhc, Zpz_sc00246.1.g00100.1.am.mk, Zpz_sc04456.1.g00010.1.am.mk, Zpz_sc01067.1.g00080.1.sm.mkhc, Zpz_sc05201.1.g00010.1.sm.mk, Zpz_sc00144.1.g00010.1.am.mk, Zpz_sc00756.1.g00050.1.am.mk, Zpz_sc00225.1.g00090.1.sm.mk, Zpz_sc00072.1.g00010.1.am.mk, Zpz_sc02597.1.g00070.1.sm.mk, Zpz_sc01907.1.g00070.1.am.mk, Zpz_sc00018.1.g00780.1.am.mk, Zpz_sc01807.1.g00010.1.am.mk, Zpz_sc00029.1.g00170.1.am.mkhc, Zpz_sc00509.1.g00010.1.sm.mkhc, Zpz_sc00371.1.g00260.1.sm.mkhc, Zpz_sc01144.1.g00020.1.am.mk, Zpz_sc03491.1.g00030.1.am.mk, Zpz_sc01041.1.g00040.1.es.mkhc, Zpz_sc00006.1.g00580.1.sm.mk, Zpz_sc02539.1.g00100.1.am.mk, Zpz_sc01419.1.g00080.1.am.mkhc, Zpz_sc00300.1.g00210.1.am.mk, Zpz_sc02547.1.g00010.1.am.mk, Zpz_sc03050.1.g00090.1.am.mk,
Zpz_sc00154.1.g00160.1.sm.mkhc, Zpz_sc01534.1.g00040.1.am.mk, Zpz_sc00036.1.g00580.1.am.mk, Zpz_sc01145.1.g00090.1.am.mk, Zpz_sc01245.1.g00200.1.sm.mk, Zpz_sc04127.1.g00070.1.am.mk, Zpz_sc01224.1.g00110.1.sm.mk, Zpz_sc04588.1.g00010.1.am.mk, Zpz_sc00225.1.g00150.1.sm.mkhc, Zpz_sc01422.1.g00030.1.es.mkhc, Zpz_sc02092.1.g00050.1.am.mkhc, Zpz_sc00186.1.g00220.1.am.mk, Zpz_sc02249.1.g00060.1.sm.mkhc, Zpz_sc00865.1.g00280.1.sm.mk, Zpz_sc01900.1.g00020.1.sm.mk, Zpz_sc01105.1.g00180.1.sm.mkhc, Zpz_sc00014.1.g00400.1.sm.mk, Zpz_sc00125.1.g00240.1.am.mk, Zpz_sc02123.1.g00010.1.am.mk, Zpz_sc00001.1.g03340.1.sm.mkhc, Zpz_sc00575.1.g00020.1.am.mk, Zpz_sc01197.1.g00140.1.am.mk, Zpz_sc00304.1.g00090.1.sm.mkhc, Zpz_sc01155.1.g00040.1.am.mk, Zpz_sc01700.1.g00050.1.am.mk,
Zpz_sc01690.1.g00050.1.am.mkhc, Zpz_sc02242.1.g00170.1.sm.mk, Zpz_sc03414.1.g00040.1.sm.mkhc, Zpz_sc03103.1.g00040.1.am.mk, Zpz_sc02904.1.g00020.1.am.mk, Zpz_sc04127.1.g00040.1.am.mk, Zpz_sc00291.1.g00320.1.sm.mkhc, Zpz_sc03660.1.g00020.1.sm.mk, Zpz_sc00891.1.g00110.1.am.mk, Zpz_sc03772.1.g00030.1.am.mk, Zpz_sc00181.1.g00530.1.sm.mk, Zpz_sc00091.1.g00040.1.es.mkhc, Zpz_sc00253.1.g00450.1.am.mk, Zpz_sc01461.1.g00040.1.sm.mk, Zpz_sc00399.1.g00050.1.am.mk, Zpz_sc00588.1.g00260.1.sm.mk, Zpz_sc00069.1.g00800.1.am.mk, Zpz_sc00789.1.g00070.1.sm.mk, Zpz_sc00018.1.g00300.1.am.mk, Zpz_sc00549.1.g00020.1.am.mk, Zpz_sc00083.1.g00300.1.am.mk, Zpz_sc00628.1.g00230.1.am.mk, Zpz_sc00364.1.g00060.1.sm.mk, Zpz_sc00672.1.g00020.1.am.mk, Zpz_sc02280.1.g00040.1.am.mk,
Zpz_sc01369.1.g00170.1.sm.mkhc, Zpz_sc00096.1.g00570.1.am.mk, Zpz_sc01698.1.g00070.1.am.mk, Zpz_sc00779.1.g00220.1.am.mk, Zpz_sc02935.1.g00020.1.am.mk, Zpz_sc01196.1.g00200.1.sm.mk, Zpz_sc00141.1.g00490.1.am.mk, Zpz_sc00304.1.g00420.1.sm.mkhc, Zpz_sc00292.1.g00350.1.sm.mk, Zpz_sc00801.1.g00080.1.am.mk, Zpz_sc02431.1.g00100.1.am.mk, Zpz_sc04033.1.g00020.1.am.mk, Zpz_sc00650.1.g00090.1.sm.mkhc, Zpz_sc00221.1.g00030.1.sm.mk, Zpz_sc03140.1.g00020.1.sm.mkhc, Zpz_sc00726.1.g00040.1.am.mk, Zpz_sc00930.1.g00020.1.sm.mk, Zpz_sc01444.1.g00080.1.am.mk, Zpz_sc02482.1.g00010.1.am.mk, Zpz_sc00669.1.g00060.1.am.mk, Zpz_sc00357.1.g00090.1.am.mk, Zpz_sc00167.1.g00340.1.sm.mkhc, Zpz_sc00632.1.g00260.1.am.mk, Zpz_sc00860.1.g00020.1.am.mk, Zpz_sc00116.1.g00170.1.am.mk,
Zpz_sc01693.1.g00060.1.am.mk, Zpz_sc00439.1.g00180.1.sm.mkhc, Zpz_sc01178.1.g00130.1.am.mkhc, Zpz_sc00097.1.g00520.1.am.mk, Zpz_sc02819.1.g00030.1.sm.mkhc, Zpz_sc00016.1.g00740.1.sm.mk, Zpz_sc06084.1.g00010.1.am.mk, Zpz_sc00378.1.g00250.1.am.mk, Zpz_sc00144.1.g00150.1.sm.mkhc, Zpz_sc00530.1.g00080.1.am.mk, Zpz_sc04031.1.g00010.1.am.mk, Zpz_sc01190.1.g00070.1.sm.mkhc, Zpz_sc00295.1.g00040.1.am.mk, Zpz_sc00986.1.g00190.1.sm.mkhc, Zpz_sc01806.1.g00040.1.am.mk, Zpz_sc00841.1.g00170.1.sm.mkhc, Zpz_sc00333.1.g00060.1.am.mk, Zpz_sc01046.1.g00080.1.am.mk, Zpz_sc02186.1.g00040.1.sm.mkhc, Zpz_sc00962.1.g00160.1.sm.mkhc, Zpz_sc02056.1.g00100.1.am.mk, Zpz_sc01900.1.g00220.1.am.mkhc, Zpz_sc01155.1.g00060.1.am.mk, Zpz_sc03208.1.g00060.1.sm.mk, Zpz_sc00062.1.g00400.1.am.mk,
Zpz_sc03360.1.g00070.1.sm.mk, Zpz_sc01068.1.g00100.1.am.mk, Zpz_sc00045.1.g00130.1.am.mk, Zpz_sc00358.1.g00140.1.am.mk, Zpz_sc02693.1.g00060.1.sm.mk, Zpz_sc00309.1.g00100.1.am.mk, Zpz_sc01101.1.g00110.1.sm.mkhc, Zpz_sc00512.1.g00090.1.am.mk, Zpz_sc00376.1.g00170.1.sm.mk, Zpz_sc01689.1.g00040.1.am.mk, Zpz_sc02416.1.g00080.1.sm.mk, Zpz_sc00579.1.g00320.1.am.mkhc, Zpz_sc00048.1.g00710.1.am.mk, Zpz_sc00633.1.g00010.1.am.mk, Zpz_sc00564.1.g00040.1.am.mk, Zpz_sc01248.1.g00270.1.am.mk, Zpz_sc00064.1.g00530.1.am.mk, Zpz_sc00397.1.g00050.1.am.mk, Zpz_sc01975.1.g00090.1.am.mk, Zpz_sc00011.1.g00410.1.am.mk, Zpz_sc00893.1.g00230.1.am.mk, Zpz_sc00519.1.g00010.1.sm.mk, Zpz_sc01415.1.g00030.1.am.mk, Zpz_sc02141.1.g00060.1.sm.mkhc, Zpz_sc03134.1.g00040.1.sm.mkhc,
Zpz_sc02448.1.g00030.1.sm.mk, Zpz_sc00406.1.g00310.1.sm.mk, Zpz_sc01642.1.g00020.1.am.mk, Zpz_sc01011.1.g00110.1.sm.mk, Zpz_sc03743.1.g00040.1.am.mk, Zpz_sc00708.1.g00080.1.sm.mkhc, Zpz_sc01529.1.g00050.1.sm.mk, Zpz_sc00149.1.g00570.1.sm.mkhc, Zpz_sc01652.1.g00080.1.sm.mk, Zpz_sc00640.1.g00010.1.sm.mk, Zpz_sc02093.1.g00010.1.sm.mk, Zpz_sc00689.1.g00020.1.am.mkhc, Zpz_sc00079.1.g00520.1.am.mk, Zpz_sc05095.1.g00010.1.am.mk, Zpz_sc00276.1.g00200.1.am.mk, Zpz_sc01747.1.g00010.1.am.mk, Zpz_sc01422.1.g00050.1.am.mk, Zpz_sc05056.1.g00010.1.am.mk, Zpz_sc00084.1.g00400.1.am.mk, Zpz_sc00269.1.g00180.1.am.mkhc, Zpz_sc02410.1.g00050.1.sm.mk, Zpz_sc00130.1.g00600.1.sm.mkhc, Zpz_sc04639.1.g00050.1.sm.mkhc, Zpz_sc01287.1.g00190.1.am.mk, Zpz_sc00091.1.g00280.1.sm.mk,
Zpz_sc02050.1.g00120.1.am.mk, Zpz_sc00048.1.g00510.1.am.mk, Zpz_sc00001.1.g02250.1.sm.mk, Zpz_sc01672.1.g00070.1.am.mk, Zpz_sc01612.1.g00020.1.sm.mk, Zpz_sc02531.1.g00080.1.am.mk, Zpz_sc00401.1.g00010.1.am.mk, Zpz_sc00491.1.g00100.1.am.mk, Zpz_sc03763.1.g00020.1.am.mk, Zpz_sc00906.1.g00130.1.sm.mkhc, Zpz_sc00935.1.g00220.1.am.mk, Zpz_sc00399.1.g00080.1.am.mk, Zpz_sc00033.1.g00400.1.sm.mk, Zpz_sc00113.1.g00070.1.am.mk, Zpz_sc00791.1.g00120.1.sm.mk, Zpz_sc00117.1.g00270.1.am.mk, Zpz_sc00058.1.g00860.1.am.mk, Zpz_sc00362.1.g00170.1.am.mk, Zpz_sc01486.1.g00080.1.am.mk, Zpz_sc01226.1.g00020.1.am.mk, Zpz_sc00221.1.g00160.1.am.mk, Zpz_sc00878.1.g00260.1.am.mk, Zpz_sc00186.1.g00140.1.am.mk, Zpz_sc00796.1.g00150.1.am.mkhc, Zpz_sc01086.1.g00210.1.am.mkhc,
Zpz_sc01401.1.g00130.1.sm.mkhc, Zpz_sc00576.1.g00090.1.am.mk, Zpz_sc00164.1.g00200.1.am.mk, Zpz_sc01502.1.g00080.1.am.mk, Zpz_sc00179.1.g00040.1.am.mk, Zpz_sc00079.1.g00510.1.am.mk, Zpz_sc01554.1.g00080.1.sm.mk, Zpz_sc04834.1.g00040.1.sm.mk, Zpz_sc02625.1.g00030.1.am.mk, Zpz_sc01837.1.g00060.1.sm.mk, Zpz_sc00058.1.g00010.1.am.mk, Zpz_sc02366.1.g00030.1.am.mk, Zpz_sc02035.1.g00110.1.am.mk, Zpz_sc02518.1.g00080.1.sm.mkhc, Zpz_sc03777.1.g00060.1.am.mk, Zpz_sc01927.1.g00010.1.am.mk, Zpz_sc01652.1.g00090.1.am.mkhc, Zpz_sc00141.1.g00180.1.am.mk, Zpz_sc00648.1.g00010.1.sm.mk, Zpz_sc04022.1.g00020.1.am.mkhc, Zpz_sc00878.1.g00250.1.sm.mk, Zpz_sc00146.1.g00210.1.am.mk, Zpz_sc00049.1.g00060.1.am.mk, Zpz_sc01173.1.g00080.1.am.mk, Zpz_sc03888.1.g00010.1.am.mk,
Zpz_sc00495.1.g00290.1.am.mk, Zpz_sc00448.1.g00170.1.am.mkhc, Zpz_sc00493.1.g00020.1.sm.mkhc, Zpz_sc04145.1.g00050.1.am.mk, Zpz_sc03138.1.g00010.1.sm.mkhc, Zpz_sc01755.1.g00050.1.am.mkhc, Zpz_sc00108.1.g00170.1.sm.mkhc, Zpz_sc00455.1.g00040.1.sm.mk, Zpz_sc00262.1.g00130.1.sm.mk, Zpz_sc06395.1.g00010.1.am.mk, Zpz_sc02137.1.g00090.1.am.mk, Zpz_sc02459.1.g00050.1.am.mk, Zpz_sc04315.1.g00030.1.am.mk, Zpz_sc03720.1.g00020.1.sm.mkhc, Zpz_sc03404.1.g00050.1.sm.mkhc, Zpz_sc00787.1.g00030.1.sm.mk, Zpz_sc02019.1.g00040.1.sm.mk, Zpz_sc01817.1.g00050.1.sm.mkhc, Zpz_sc00826.1.g00050.1.am.mk, Zpz_sc00116.1.g00240.1.am.mk, Zpz_sc00698.1.g00070.1.am.mk, Zpz_sc00421.1.g00370.1.sm.mk, Zpz_sc00063.1.g00110.1.am.mk, Zpz_sc03834.1.g00020.1.sm.mkhc, Zpz_sc00408.1.g00210.1.am.mk,
Zpz_sc01221.1.g00040.1.sm.mkhc, Zpz_sc00607.1.g00140.1.sm.mkhc, Zpz_sc02052.1.g00050.1.am.mkhc, Zpz_sc00576.1.g00220.1.sm.mkhc, Zpz_sc01373.1.g00180.1.sm.mkhc, Zpz_sc03633.1.g00070.1.am.mk, Zpz_sc01147.1.g00210.1.sm.mkhc, Zpz_sc00120.1.g00020.1.am.mk, Zpz_sc00584.1.g00240.1.am.mk, Zpz_sc00045.1.g00230.1.sm.mkhc, Zpz_sc00027.1.g00380.1.am.mk, Zpz_sc01486.1.g00020.1.sm.mkhc, Zpz_sc00030.1.g00920.1.am.mk, Zpz_sc00017.1.g01100.1.am.mk, Zpz_sc00352.1.g00090.1.am.mk, Zpz_sc01428.1.g00050.1.am.mk, Zpz_sc00771.1.g00110.1.es.mkhc, Zpz_sc00096.1.g00670.1.sm.mk, Zpz_sc00889.1.g00130.1.sm.mk, Zpz_sc00394.1.g00230.1.sm.mk, Zpz_sc00864.1.g00050.1.am.mk, Zpz_sc04519.1.g00040.1.am.mk, Zpz_sc01251.1.g00220.1.am.mk, Zpz_sc00144.1.g00140.1.am.mk, Zpz_sc02284.1.g00020.1.am.mk,
Zpz_sc00865.1.g00190.1.sm.mk, Zpz_sc02197.1.g00070.1.es.mkhc, Zpz_sc00849.1.g00200.1.sm.mkhc, Zpz_sc00977.1.g00080.1.sm.mk
